L-lysine degradation via saccharopine pathway in Priestia megaterium QM B1551

Class: Amino-acid degradation. Proteins placed by automatic annotation (unreviewed entries).

Sub-pathway: glutaryl-CoA from L-lysine
Step 6 of 6: dihydrolipoyllysine-residue succinyltransferase (EC 2.3.1.61). Genes: odhB (BMQ_2896, D5DV51)
  N(6)-[(R)-dihydrolipoyl]-L-lysyl-[protein] + succinyl-CoA = N(6)-[(R)-S(8)-succinyldihydrolipoyl]-L-lysyl-[protein] + CoA [RHEA:15213]
